A KEGG organism pathway
Organism: Xanthomonas sacchari (Prokaryotes > Bacteria > other Gammaproteobacteria > Xanthomonas)
Derived from the reference map by orthology, which does not show that the pathway is active here.

Interactions and regulation (reference wiring, genes placed by orthology)
Key: -> activation, -| inhibition, => induced expression, =| repressed expression, --- binding, -+- dissociation, ..> indirect effect, -/- lost interaction, ... state change.
SB85_01615 [cheA]/SB85_01655 [cheA]/SB85_18995 [cheA] -> SB85_01620 [cheY] group (SB85_01620 [cheY], SB85_01665 [cheY], SB85_02110 [cheY], SB85_16425 [cheY]); SB85_01515 [cheB]/SB85_19030 [cheB]; SB85_01920 [cheV] (phosphorylation)
SB85_01515 [cheB]/SB85_19030 [cheB] -> SB85_00050 [mcp] group (SB85_00050 [mcp], SB85_01535 [mcp], SB85_01555 [mcp], SB85_01565 [mcp], SB85_01570 [mcp], SB85_01575 [mcp], SB85_01580 [mcp], SB85_01590 [mcp], SB85_01595 [mcp], SB85_01605 [mcp], SB85_01610 [mcp], SB85_01980 [mcp], SB85_05555 [mcp], SB85_05560 [mcp], SB85_08960 [mcp], SB85_12090 [mcp], SB85_13105 [mcp], SB85_13305 [mcp], SB85_16280 [mcp], SB85_17360 [mcp], SB85_18720 [mcp], SB85_19000 [mcp], SB85_19005 [mcp], SB85_19010 [mcp], SB85_19535 [mcp], SB85_19540 [mcp]) (demethylation, inhibition)
SB85_00050 [mcp] group -> the complex of SB85_01545 [cheW]/SB85_05550 [cheW]/SB85_19015 [cheW] + SB85_01615 [cheA]/SB85_01655 [cheA]/SB85_18995 [cheA]
SB85_01620 [cheY] group ..> SB85_01750 [fliG]
SB85_01750 [fliG] ..> the complex of motC/SB85_10260 [motA] + SB85_10265 [motB]
SB85_01520 [cheD] -> SB85_00050 [mcp] group
SB85_19025 [cheR] -> SB85_00050 [mcp] group (methylation, inhibition)
SB85_01660 [cheZ] -| SB85_01620 [cheY] group (dephosphorylation)

Genes
SB85_00050: chemotaxis protein [K03406]
SB85_01535: chemotaxis protein [K03406]
SB85_01555: chemotaxis protein [K03406]
SB85_01565: chemotaxis protein [K03406]
SB85_01570: chemotaxis protein [K03406]
SB85_01575: chemotaxis protein [K03406]
SB85_01580: chemotaxis protein [K03406]
SB85_01590: chemotaxis protein [K03406]
SB85_01595: chemotaxis protein [K03406]
SB85_01605: chemotaxis protein [K03406]
SB85_01610: chemotaxis protein [K03406]
SB85_01980: chemotaxis protein [K03406]
SB85_05555: chemotaxis protein [K03406]
SB85_05560: chemotaxis protein [K03406]
SB85_08960: chemotaxis protein [K03406]
SB85_12090: chemotaxis protein [K03406]
SB85_13105: chemotaxis protein [K03406]
SB85_13305: chemotaxis protein [K03406]
SB85_16280: chemotaxis protein [K03406]
SB85_17360: chemotaxis protein [K03406]
SB85_18720: chemotaxis protein [K03406]
SB85_19000: chemotaxis protein [K03406]
SB85_19005: chemotaxis protein [K03406]
SB85_19010: chemotaxis protein [K03406]
SB85_19535: chemotaxis protein [K03406]
SB85_19540: chemotaxis protein [K03406]
SB85_01615: chemotaxis protein [K03407; EC 2.7.13.3]
SB85_01655: chemotaxis protein [K03407; EC 2.7.13.3]
SB85_18995: chemotaxis protein CheA [K03407; EC 2.7.13.3]
SB85_01545: chemotaxis protein [K03408]
SB85_05550: membrane protein [K03408]
SB85_19015: membrane protein [K03408]
SB85_01620: Fis family transcriptional regulator [K03413]
SB85_01665: histidine kinase [K03413]
SB85_02110: chemotaxis protein CheY [K03413]
SB85_16425: response regulator receiver protein [K03413]
SB85_01660: chemotaxis protein [K03414]
SB85_01515: chemotaxis protein [K03412; EC 3.1.1.61, 3.5.1.44]
SB85_19030: chemotaxis protein CheY [K03412; EC 3.1.1.61, 3.5.1.44]
SB85_01920: chemotaxis protein CheW [K03415]
SB85_01520: chemotaxis protein CheD [K03411; EC 3.5.1.44]
SB85_19025: SAM-dependent methyltransferase [K00575; EC 2.1.1.80]
SB85_01750: flagellar motor switch protein FliG [K02410]
motC (SB85_01650): flagellar motor protein [K02556]
SB85_10260: flagellar motor protein MotA [K02556]
SB85_10265: flagellar motor protein MotB [K02557]

The pathway described above: Bacterial chemotaxis - Xanthomonas sacchari
KEGG pathway xsa02030
Class: Cellular Processes > Cell motility
